2-deoxy-D-ribose 1-phosphate degradation in Streptococcus salivarius K12

Class: Carbohydrate degradation. Proteins placed by automatic annotation (unreviewed entries).

Sub-pathway: D-glyceraldehyde 3-phosphate and acetaldehyde from 2-deoxy-alpha-D-ribose 1-phosphate
Step 2 of 2: deoxyribose-phosphate aldolase (EC 4.1.2.4). Genes: deoC (RSSL_01197, J7TYU5)
  2-deoxy-D-ribose 5-phosphate = D-glyceraldehyde 3-phosphate + acetaldehyde [RHEA:12821]
